Lipid metabolism > sphingolipid biosynthesis > delta-8 sphingolipid desaturase (SLD)
Micromonas commoda, MapMan bin assignment (PLAZA 5.0)

Identifier: 5.4.10
Parent bin: Lipid metabolism > sphingolipid biosynthesis

Genes assigned to this bin (2):
- MCO05G489
- MCO08G188
